# Cytoskeleton organisation > microfilament network > actin polymerisation > profilin actin nucleation protein

Organism: Vaccinium macrocarpon
Source: MapMan bin assignment (PLAZA 5.0)

Genes assigned to this bin (7):
vmacro10842 vmacro18845 vmacro17008 vmacro10841 vmacro06257 vmacro00181 vmacro08187

Identifier: 20.2.2.3
Parent bin: Cytoskeleton organisation > microfilament network > actin polymerisation
